Pathway: Other glycan degradation - Rhizobium binae
KEGG pathway rbq00511
Organism: Rhizobium binae (Prokaryotes > Bacteria > Alphaproteobacteria > Rhizobium)
The steps and any description are KEGG's general ones. This genome's genes are matched to them by orthology.
Class: Metabolism > Glycan biosynthesis and metabolism

[Genes]
* J2J99_17630: beta-galactosidase [K01190; EC 3.2.1.23]
* J2J99_19645: glycoside hydrolase family 2 protein [K01190; EC 3.2.1.23]
* J2J99_28645: beta-N-acetylhexosaminidase [K12373; EC 3.2.1.52]
* J2J99_23280: alpha-mannosidase [K01191; EC 3.2.1.24]
* J2J99_02565: glycoside hydrolase family 2 protein [K01192; EC 3.2.1.25]
* J2J99_12810: glycoside hydrolase family 2 protein [K01192; EC 3.2.1.25]
* J2J99_21585: glycoside hydrolase family 2 protein [K01192; EC 3.2.1.25]
* J2J99_24000: alpha-L-fucosidase [K01206; EC 3.2.1.51]
* J2J99_24540: alpha-L-fucosidase [K01206; EC 3.2.1.51]
